Enterobacter cloacae AR_0060

Carbohydrate-active enzymes of this genome, by CAZy family (locus or protein name [GenBank protein]).
Taxonomy ID: 550
Lineage: cellular organisms; Bacteria; Pseudomonadati; Pseudomonadota; Gammaproteobacteria; Enterobacterales; Enterobacteriaceae; Enterobacter; complex; Enterobacter cloacae
Glycoside Hydrolases (GH) in 78 proteins; GlycosylTransferases (GT) in 47 proteins; Polysaccharide Lyases (PL) in 1 proteins; Carbohydrate Esterases (CE) in 5 proteins; Auxiliary Activitys (AA) in 1 proteins; Carbohydrate-Binding Modules (CBM) in 14 proteins

GH1
  AM439_05440 [AVE71902.1]
  AM439_03445 [AVE71533.1]
  AM439_04530 [AVE71730.1]
  AM439_18255 [AVE74229.1]
  AM439_05060 [AVE71828.1]
  AM439_10795 [AVE72873.1]
GH2
  AM439_23155 (LacZ) [AVE75120.1]
  AM439_03275 [AVE71502.1]
  AM439_16045 (LacZ) [AVE73825.1]
GH3
  AM439_19705 [AVE74500.1]
  AM439_02170 [AVE71303.1]
  AM439_21205 [AVE74765.1]
GH4
  AM439_15800 [AVE73777.1]
  AM439_03640 [AVE71572.1]
  AM439_10635 [AVE72844.1]
  AM439_21000 [AVE74727.1]
GH5
  AM439_13670 [AVE73392.1]
GH13
  AM439_00910 [AVE71080.1]
  AM439_09430 [AVE72627.1]
  AM439_23360 (TreY) [AVE75150.1]
  AM439_24225 [AVE75308.1]
  AM439_05210 [AVE71858.1]
  AM439_13160 (TreC) [AVE73302.1]
GH18
  AM439_20835 [AVE74697.1]
GH18+CBM5+CBM5
  AM439_18610 [AVE74297.1]
GH19
  AM439_00685 [AVE71043.1]
  AM439_19910 [AVE74534.1]
GH19+CBM73
  AM439_18620 [AVE74299.1]
GH20
  AM439_13180 [AVE73305.1]
GH23
  AM439_25005 [AVE75450.1]
  AM439_05815 [AVE71971.1]
  AM439_18615 [AVE74298.1]
  AM439_03780 [AVE71600.1]
  AM439_14165 [AVE73482.1]
GH23+CBM50+CBM50
  AM439_15235 [AVE73675.1]
GH24
  AM439_24090 [AVE75284.1]
  AM439_09190 (fragment) [AVE72593.1]
  AM439_06720 [AVE72132.1]
  AM439_20450 [AVE74628.1]
GH28
  AM439_23275 [AVE75134.1]
GH31
  AM439_20685 [AVE74669.1]
  AM439_10145 [AVE72756.1]
  AM439_11105 [AVE72929.1]
GH32
  AM439_23485 [AVE75172.1]
GH36
  AM439_07400 [AVE72263.1]
  AM439_10005 [AVE72728.1]
GH37
  AM439_09175 (TreF) [AVE72591.1]
  AM439_24990 (TreA) [AVE75447.1]
GH38
  AM439_17740 [AVE74133.1]
  AM439_13140 [AVE73298.1]
GH43
  AM439_14700 [AVE73583.1]
GH43+CBM91
  AM439_13260 [AVE73319.1]
GH63
  AM439_03295 [AVE71506.1]
GH65
  AM439_24190 [AVE75302.1]
GH73
  AM439_09420 [AVE72626.1]
  AM439_19565 (FlgJ) [AVE74474.1]
GH77
  AM439_08715 [AVE72504.1]
GH88
  AM439_17665 [AVE75596.1]
  AM439_06380 [AVE72068.1]
GH102
  AM439_04930 [AVE71805.1]
GH103
  AM439_04450 [AVE71715.1]
GH105
  AM439_00260 [AVE75486.1]
GH108
  AM439_16600 [AVE73929.1]
  AM439_24845 [AVE75420.1]
GH127
  AM439_09495 (fragment) [AVE72638.1]
GH154
  AM439_06390 [AVE72070.1]
  AM439_17655 [AVE74119.1]
GH186
  AM439_19410 (MdoG) [AVE74444.1]
  AM439_22605 (MdoD) [AVE75023.1]
GHnc
  AM439_13510 [AVE73365.1]
  AM439_01240 [AVE71143.1]
  AM439_19655 [AVE74491.1]
GT1
  AM439_18235 [AVE74225.1]
GT2
  AM439_01760 [AVE71224.1]
  AM439_09020 [AVE72561.1]
  AM439_11260 [AVE72956.1]
  AM439_06080 (PgaC) [AVE72017.1]
  AM439_01765 [AVE71225.1]
  AM439_11300 [AVE72963.1]
  AM439_20780 [AVE74686.1]
  AM439_11270 [AVE72958.1]
  AM439_11345 [AVE72972.1]
  AM439_01845 (WcaE) [AVE71240.1]
  AM439_16750 [AVE73957.1]
  AM439_01865 (WcaA) [AVE71244.1]
  AM439_09095 [AVE72576.1]
  AM439_19415 [AVE74445.1]
GT4
  AM439_01745 [AVE71221.1]
  AM439_11275 [AVE72959.1]
  AM439_01770 [AVE71226.1]
  AM439_11340 [AVE72971.1]
  AM439_01790 (WcaL) [AVE71230.1]
  AM439_11280 [AVE72960.1]
  AM439_01820 (WcaI) [AVE71236.1]
GT5
  AM439_08755 [AVE72512.1]
GT8
  AM439_13850 [AVE73427.1]
GT9
  AM439_11315 [AVE72966.1]
  AM439_11285 (RfaQ) [AVE72961.1]
  AM439_11310 [AVE72965.1]
GT17
  AM439_20040 [AVE74556.1]
GT19
  AM439_15080 [AVE73653.1]
GT20
  AM439_00380 [AVE70987.1]
GT26
  AM439_11465 [AVE72995.1]
GT28
  AM439_14605 (MurG) [AVE73567.1]
GT30
  AM439_11265 [AVE72957.1]
GT35
  AM439_08750 [AVE72511.1]
  AM439_08720 [AVE72505.1]
GT51
  AM439_07735 [AVE72327.1]
  AM439_08615 [AVE72486.1]
  AM439_14905 (MrcB) [AVE73620.1]
  AM439_03625 [AVE71569.1]
GT56
  AM439_11455 [AVE72993.1]
GT83
  AM439_09080 [AVE72573.1]
GT119
  AM439_14600 [AVE73566.1]
  AM439_17345 [AVE74070.1]
GT120
  AM439_11460 [AVE72994.1]
GT121
  AM439_13855 [AVE73428.1]
GTnc
  AM439_01855 (WcaC) [AVE71242.1]
  AM439_00660 [AVE71039.1]
PL22
  AM439_05140 [AVE71844.1]
CE4+GH153
  AM439_06075 (PgaB) [AVE72016.1]
CE8
  AM439_17920 [AVE74163.1]
CE9
  AM439_17500 [AVE74092.1]
  AM439_07375 (NagA) [AVE72258.1]
CE11
  AM439_14635 (LpxC) [AVE73573.1]
AA10+CBM73
  AM439_13185 [AVE73306.1]
CBM34+GH13
  AM439_15670 [AVE73754.1]
CBM48+GH13
  AM439_23355 (GlgX) [AVE75149.1]
  AM439_23365 (TreZ) [AVE75151.1]
  AM439_08765 [AVE72514.1]
CBM50
  AM439_05375 [AVE71889.1]
  AM439_00165 [AVE70945.1]
  AM439_04675 [AVE71757.1]
  AM439_06375 [AVE72067.1]
CBMnc+GH13
  AM439_08770 [AVE72515.1]